# Lipid metabolism > glycerolipid biosynthesis > phosphatidylcholine > CTP:phosphorylcholine cytidylyltransferase

Organism: Secale cereale
Source: MapMan bin assignment (PLAZA 5.0)

Genes assigned to this bin (3):
- GWHGASIY020691
- GWHGASIY002455
- GWHGASIY031490

Identifier: 5.2.5.3
Parent bin: Lipid metabolism > glycerolipid biosynthesis > phosphatidylcholine
